Adenosylcobalamin biosynthesis in Hyphomonas adhaerens MHS-3

Class: Cofactor biosynthesis. Proteins placed by automatic annotation (unreviewed entries).

Sub-pathway: adenosylcobalamin from cob(II)yrinate a,c-diamide
Step 2 of 7: corrinoid adenosyltransferase (EC 2.5.1.17). Genes: HAD_05590 (A0A069E586)
  2 cob(II)yrinate a,c diamide + reduced [electron-transfer flavoprotein] + 2 ATP = 2 adenosylcob(III)yrinate a,c-diamide + 2 triphosphate + oxidized [electron-transfer flavoprotein] + 3 H(+) [RHEA:11528]
  2 cob(II)alamin + reduced [electron-transfer flavoprotein] + 2 ATP = 2 adenosylcob(III)alamin + 2 triphosphate + oxidized [electron-transfer flavoprotein] + 3 H(+) [RHEA:28671]
Step 2 of 7: corrinoid adenosyltransferase (EC 2.5.1.17). Genes: HAD_15757 (A0A069E0K4)
  2 cob(II)alamin + reduced [electron-transfer flavoprotein] + 2 ATP = 2 adenosylcob(III)alamin + 2 triphosphate + oxidized [electron-transfer flavoprotein] + 3 H(+) [RHEA:28671]
  2 cob(II)yrinate a,c diamide + reduced [electron-transfer flavoprotein] + 2 ATP = 2 adenosylcob(III)yrinate a,c-diamide + 2 triphosphate + oxidized [electron-transfer flavoprotein] + 3 H(+) [RHEA:11528]
Step 5 of 7: adenosylcobinamide-phosphate guanylyltransferase (EC 2.7.7.62); adenosylcobinamide kinase (EC 2.7.1.156). Genes: HAD_15797 (A0A069E132)
  adenosylcob(III)inamide phosphate + GTP + H(+) = adenosylcob(III)inamide-GDP + diphosphate [RHEA:22712]
  adenosylcob(III)inamide + GTP = adenosylcob(III)inamide phosphate + GDP + H(+) [RHEA:15765]
  adenosylcob(III)inamide + ATP = adenosylcob(III)inamide phosphate + ADP + H(+) [RHEA:15769]
Step 7 of 7: adenosylcobinamide-GDP ribazoletransferase (EC 2.7.8.26). Genes: cobS (HAD_15747, A0A069E124)
  alpha-ribazole + adenosylcob(III)inamide-GDP = adenosylcob(III)alamin + GMP + H(+) [RHEA:16049]
  alpha-ribazole 5'-phosphate + adenosylcob(III)inamide-GDP = adenosylcob(III)alamin 5'-phosphate + GMP + H(+) [RHEA:23560]

Not placed at a step:
Member: threonine-phosphate decarboxylase (EC 4.1.1.81). Genes: HAD_15792 (A0A069E154)
  O-phospho-L-threonine + H(+) = (R)-1-aminopropan-2-yl phosphate + CO2 [RHEA:11492]
Other members. Genes: cobQ (HAD_15782, A0A069E0K9), cobD (HAD_15787, A0A069E6F5)
